UDP-N-acetyl-alpha-D-glucosamine biosynthesis in Kribbella flavida DSM 17836

Class: Nucleotide-sugar biosynthesis. Proteins placed by automatic annotation (unreviewed entries).

Sub-pathway: UDP-N-acetyl-alpha-D-glucosamine from N-acetyl-alpha-D-glucosamine 1-phosphate
Step 1 of 1: UDP-N-acetylglucosamine diphosphorylase (EC 2.7.7.23); glucosamine-1-phosphate N-acetyltransferase (EC 2.3.1.157). Genes: glmU (Kfla_5708, D2PPB7)
  N-acetyl-alpha-D-glucosamine 1-phosphate + UTP + H(+) = UDP-N-acetyl-alpha-D-glucosamine + diphosphate [RHEA:13509]
  alpha-D-glucosamine 1-phosphate + acetyl-CoA = N-acetyl-alpha-D-glucosamine 1-phosphate + CoA + H(+) [RHEA:13725]
